Prephenate biosynthesis in Listeria aquatica FSL S10-1188

Class: Metabolic intermediate biosynthesis. Proteins placed by automatic annotation (unreviewed entries).

Sub-pathway: prephenate from chorismate
Step 1 of 1: chorismate mutase (EC 5.4.99.5). Genes: MAQA_05498 (W7B9P4)
  chorismate = prephenate [RHEA:13897]
